Organism: Malus domestica
Source: MdomesticaCyc enzyme list, placed on PMN pathways by enzyme name (computationally predicted pathway/genome database)

Reaction steps:
1. 1-palmitoyl-2-linoleoyl-phosphatidylcholine + a reduced [NADPH-hemoprotein reductase] + dioxygen => 1-palmitoyl-2-vernoloyl-phosphatidylcholine + an oxidized [NADPH-hemoprotein reductase] + H2O (EC 1.14.14.M33)
   enzyme: linoleate epoxidase, encoded by MD01G1175700, MD01G1203700, MD01G1203800, MD01G1204000, MD01G1204300, MD01G1204400, MD01G1204500, MD02G1247800, MD07G1068700, MD07G1246400, MD07G1273000

Genes (11): MD01G1175700, MD01G1203700, MD01G1203800, MD01G1204000, MD01G1204300, MD01G1204400, MD01G1204500, MD02G1247800, MD07G1068700, MD07G1246400, MD07G1273000

This is the pathway vernolate biosynthesis II

Identifier: PWY-7634
Synonyms: vernolic acid biosynthesis II
Pathway class: Vernolate Biosynthesis
Linked pathways: a [glycerolipid]-linoleate -> linoleate biosynthesis I (plants)
Expected taxonomic range: Viridiplantae
Expected taxonomic range: Viridiplantae
References: PMID 8267615, 8489257, 11842164, 9572738

Summary (from the reference record of this pathway):
General Background Vernolate (vernolic acid) is an unusual fatty acid with an 18-carbon chain that contains a cis double bond at position 9 and an epoxy group at positions 12-13. This unusual fatty acid is found in high concentration (from 60 up to 75%) in seed oils of several Asteraceae genera, including Stokesia, Vernonia, and Crepis [PMID 7033990], as well as certain Euphorbiaceae species such as Euphorbia lagascae and Bernardia pulchella. Small amount of vernolate and related epoxy fatty acids are also found in Avena sativa (white oat) [PMID 18707115]. Epoxy fatty acids are valuable products and are widely used as plastisizers. The ability of the epoxy group to crosslink makes vernolate-containing oils useful in adhesives and coating materials such as paint. It can also be used as a precursor of monomeric components of nylon-11 and nylon-12. Several types of enzymes have been reported to catalyze the synthesis of vernolate from linoleate. In Crepis palaestina a fatty acid desaturase-like enzyme is responsible for the epoxidation (see vernolate biosynthesis I) [PMID 9572738]. In the plant Euphorbia lagascae two different enzymes have been described - a peroxygenase that can epoxidize free linoleate to generate vernolate [PMID 8267615, 21784965] (see vernolate biosynthesis III), and a cytochrome P450 enzyme (this pathway). About This Pathway The cytochrome P450 has been reported to act on linoleate bound to phosphatidylcholine [PMID 8489257] as well as on free linoleate [PMID 8267615]. A cDNA encoding the enzyme, CYP726A1, was isolated from Euphorbia lagascae and heterologously expressed in yeast, confirming its proposed activity [PMID 11842164]. Its epoxygenase activity was demonstrated in an in vitro enzyme assay with the labeled substrate sn-1-palmitoyl-sn-2-[1[14C]linoleoyl-phosphatidylcholine. The epoxygenase activity was also demonstrated in an in vivo assay of the transgenic yeast cells when the growth medium was supplied with either linoleate or α-linolenate [PMID 11842164].
